Response to Drought

Organism: Theobroma cacao
Source: Plant Reactome R-TCA-9623744

Inferred computationally, by protein orthology, from the curated rice pathway; names of forms and residue numbers follow that pathway's proteins.

Part of: Responses to stimuli: abiotic stimuli and stresses
Contains the pathways:
- HSFA7/ HSFA6B-regulatory network-induced by drought and ABA.
- Abscisic acid (ABA) mediated signaling

Members (sub-pathways included) (12): TCM_000556, TCM_006995, TCM_007580, TCM_016116, TCM_029087, TCM_029493, TCM_037332, TCM_037599, TCM_041761, TCM_042502, TCM_042503, TCM_042736